A KEGG organism pathway
Organism: Shewanella piezotolerans (Prokaryotes > Bacteria > other Gammaproteobacteria > Shewanella)
Derived from the reference map by orthology, which does not show that the pathway is active here.

[Reaction sequence 1]
1. Hydroxyproline <=> cis-4-Hydroxy-D-proline (R03296, EC 5.1.1.8). Catalysed by 4-hydroxyproline epimerase: swp_1983.
2. cis-4-Hydroxy-D-proline => 1-Pyrroline-4-hydroxy-2-carboxylate. cis-4-Hydroxy-D-proline + Acceptor <=> 1-Pyrroline-4-hydroxy-2-carboxylate + Reduced acceptor (R11428, EC 1.5.99.-). Catalysed by D-hydroxyproline dehydrogenase: swp_1986.
3. 1-Pyrroline-4-hydroxy-2-carboxylate => 2,5-Dioxopentanoate. 1-Pyrroline-4-hydroxy-2-carboxylate + H2O <=> 2,5-Dioxopentanoate + Ammonia (R02280, EC 3.5.4.22). Catalysed by 1-pyrroline-4-hydroxy-2-carboxylate deaminase: swp_1907, swp_1984.
4. 2,5-Dioxopentanoate => 2-Oxoglutarate. 2,5-Dioxopentanoate + NADP+ + H2O <=> 2-Oxoglutarate + NADPH + H+ (R00264, EC 1.2.1.26). Catalysed by 2,5-dioxopentanoate dehydrogenase: swp_1982.

[Further reactions]
  L-Alanine <=> D-Alanine (R00401, EC 5.1.1.1). Catalysed by alanine racemase: swp_0719.
  D-Alanine => D-Alanyl-D-alanine. ATP + 2 D-Alanine <=> ADP + Orthophosphate + D-Alanyl-D-alanine (R01150, EC 6.3.2.4). Catalysed by D-alanine-D-alanine ligase: swp_2771.
  L-Aspartate <=> D-Aspartate (R00491, EC 5.1.1.13). Catalysed by aspartate racemase: swp_4573.
  D-Glutamine => D-Glutamate. D-Glutamine + H2O <=> D-Glutamate + Ammonia (R01579, EC 3.5.1.2). Catalysed by glutaminase: swp_3683.
  D-Glutamate => UDP-N-acetylmuramoyl-L-alanyl-D-glutamate. ATP + UDP-N-acetylmuramoyl-L-alanine + D-Glutamate <=> ADP + Orthophosphate + UDP-N-acetylmuramoyl-L-alanyl-D-glutamate (R02783, EC 6.3.2.9). Catalysed by UDP-N-acetylmuramoylalanine--D-glutamate ligase: swp_2229.
  D-Glutamate => N-Acetyl-D-glutamate. D-Glutamate + Acetyl-CoA <=> N-Acetyl-D-glutamate + CoA (R13096, EC 2.3.1.-). Catalysed by D-glutamate N-acetyltransferase: swp_2108.
  N-Acetyl-D-glutamate <=> N-Acetyl-L-glutamate (R13097, EC 5.1.1.25). Catalysed by L-Ala-D/L-Glu epimerase / N-acetyl-D-glutamate racemase: swp_2107.
  L-Glutamate <=> D-Glutamate (R00260, EC 5.1.1.3). Catalysed by glutamate racemase: swp_0207, swp_4666.
  L-Proline <=> D-Proline (R01255, EC 5.1.1.4). Catalysed by proline racemase: swp_1985.
  LL-2,6-Diaminoheptanedioate <=> meso-2,6-Diaminoheptanedioate (R02735, EC 5.1.1.7). Catalysed by diaminopimelate epimerase: swp_0408.
  meso-2,6-Diaminoheptanedioate => L-Lysine. meso-2,6-Diaminoheptanedioate <=> L-Lysine + CO2 (R00451, EC 4.1.1.20). Catalysed by diaminopimelate decarboxylase: swp_0089, swp_0407.

[Compounds on the reference map, across all species]
Pyruvate; L-Glutamate; 2-Oxoglutarate; Oxaloacetate; Glycine; L-Alanine; L-Lysine; L-Aspartate; L-Arginine; L-Glutamine; L-Serine; L-Methionine; L-Ornithine; L-Phenylalanine; Acetaldehyde; L-Cysteine; D-Alanine; Putrescine; L-Histidine; L-Proline; Phenylpyruvate; L-Threonine; D-Glutamate; D-Aspartate; 5-Aminopentanoate; 2,5-Dioxopentanoate; D-Ornithine; N-Acetyl-L-glutamate; LL-2,6-Diaminoheptanedioate; meso-2,6-Diaminoheptanedioate; UDP-N-acetylmuramoyl-L-alanyl-D-glutamate; D-Lysine; D-Serine; D-Proline; D-Arginine; D-Cysteine; D-Glutamine; D-Threonine; D-Methionine; D-Alanyl-D-alanine; 5-Amino-2-oxopentanoic acid; Hydroxyproline; 4-Methylthio-2-oxobutanoic acid; Bacitracin; Cadaverine; D-Lombricine; 5-Oxo-D-proline; D-Phenylalanine; N-Phospho-D-lombricine; 6-Amino-2-oxohexanoate; 2-Amino-4-oxopentanoic acid; cis-4-Hydroxy-D-proline; 1-Pyrroline-2-carboxylate; 5-Guanidino-2-oxopentanoate; 5-D-Glutamyl-D-glutamyl-peptide; (2R,4S)-2,4-Diaminopentanoate; O-D-Alanyl-poly(ribitol phosphate); 1-Pyrroline-4-hydroxy-2-carboxylate; D-Alanyl-alanyl-poly(glycerolphosphate); (2R,5S)-2,5-Diaminohexanoate; N-Acetyl-D-phenylalanine; 2-Amino-5-oxohexanoate; Linatine; 2-Oxo-4-hydroxy-5-aminovalerate; Pyrrole-2-carboxylate; D-Histidine; Staphylopine; (2S)-2-Amino-4-{[(1R)-1-carboxy-2-(1H-imidazol-4-yl)ethyl]amino}butanoate; N-Acetyl-D-glutamate

This pathway is D-Amino acid metabolism - Shewanella piezotolerans.
KEGG pathway swp00470
Class: Metabolism > Metabolism of other amino acids

[Modules complete in this genome]
  Hydroxyproline degradation, trans-4-hydroxy-L-proline => 2-oxoglutarate (M00948)

[Related pathways]
  Glycolysis / Gluconeogenesis; Citrate cycle (TCA cycle); Alanine, aspartate and glutamate metabolism; Glycine, serine and threonine metabolism; Cysteine and methionine metabolism; Lysine biosynthesis; Lysine degradation; Arginine and proline metabolism; Histidine metabolism; Phenylalanine metabolism; Peptidoglycan biosynthesis; Pyruvate metabolism
